Campylobacter coli RM1875
=========================

Carbohydrate-active enzymes of this genome, by CAZy family (locus or protein name [GenBank protein]).
Taxonomy ID: 1183378
Lineage: cellular organisms; Bacteria; Pseudomonadati; Campylobacterota; Epsilonproteobacteria; Campylobacterales; Campylobacteraceae; Campylobacter; Campylobacter coli
Glycoside Hydrolases (GH) in 4 proteins; GlycosylTransferases (GT) in 28 proteins; Carbohydrate Esterases (CE) in 1 proteins; Carbohydrate-Binding Modules (CBM) in 2 proteins

GH23
  YSQ_05195 [AHK73359.1]
GH23+CBM50
  YSQ_06080 [AHK73527.1]
GH73
  YSQ_01245 [AHK72626.1]
GHnc
  YSQ_06660 [AHK73631.1]
GT2
  YSQ_03330 [AHK73015.1]
  YSQ_01700 [AHK72711.1]
  YSQ_03255 [AHK73000.1]
  YSQ_03260 [AHK73001.1]
  YSQ_03290 [AHK73007.1]
  YSQ_01705 [AHK72712.1]
  YSQ_03230 [AHK72995.1]
GT2+CBM47
  YSQ_01715 [AHK72714.1]
GT2+GT2
  YSQ_03295 [AHK73008.1]
GT4
  YSQ_03335 [AHK73016.1]
  YSQ_03325 [AHK73014.1]
  YSQ_03345 [AHK73018.1]
GT9
  YSQ_03305 [AHK73010.1]
  YSQ_03225 [AHK72994.1]
GT19
  YSQ_08470 [AHK73958.1]
GT25
  YSQ_03220 [AHK72993.1]
GT28
  YSQ_03825 [AHK73110.1]
GT30
  YSQ_05815 [AHK73475.1]
GT32
  YSQ_03285 [AHK73006.1]
GT51
  YSQ_07300 [AHK73745.1]
  YSQ_08845 [AHK74030.1]
GT66
  YSQ_03340 [AHK73017.1]
GT107+GT107
  YSQ_01800 [AHK72727.1]
GT119
  YSQ_06410 [AHK73591.1]
  YSQ_03830 [AHK73111.1]
GTnc
  YSQ_01265 [AHK72630.1]
  YSQ_01695 [AHK72710.1]
  YSQ_02285 [AHK72819.1]
CE11
  YSQ_09240 [AHK74100.1]